Organism: Plantibacter flavus. Proteins placed by automatic annotation (unreviewed entries).

Other members. Genes: EDD42_2553 (A0A3N2C4M3), EDD42_2555 (A0A3N2C5C6)

Pathway: isopentenyl diphosphate biosynthesis via mevalonate pathway (isoprenoid biosynthesis) in Plantibacter flavus.
